Organism: Gossypium hirsutum
Source: MapMan bin assignment (PLAZA 5.0)

Component POLD1 (2):
Gohir.A13G139100 Gohir.D13G143900

Component POLD2 (2):
Gohir.A04G055778, Gohir.D04G090500

Component POLD3 (4):
Gohir.A01G051100, Gohir.A04G043100, Gohir.D01G040900, Gohir.D05G340400

Component POLD4 (5):
Gohir.A11G225900, Gohir.A13G001000, Gohir.A13G157700, Gohir.D11G234500, Gohir.D13G162800

MapMan bin: Cell cycle organisation > DNA replication > elongation > DNA polymerase delta complex
Identifier: 13.2.3.2
Parent bin: Cell cycle organisation > DNA replication > elongation
Child terms with annotated genes: Cell cycle organisation > DNA replication > elongation > DNA polymerase delta complex > component POLD1 (2); Cell cycle organisation > DNA replication > elongation > DNA polymerase delta complex > component POLD2 (2); Cell cycle organisation > DNA replication > elongation > DNA polymerase delta complex > component POLD3 (4); Cell cycle organisation > DNA replication > elongation > DNA polymerase delta complex > component POLD4 (5)
